A KEGG organism pathway
Organism: Desulfobulbus oralis (Prokaryotes > Bacteria > Thermodesulfobacteriota > Desulfobulbus)
Projected from a reference pathway through KEGG orthologs, so not all of it need apply to this organism.

Reactions:
* Isochorismate => Salicylate. Isochorismate <=> Salicylate + Pyruvate (R06602, EC 4.2.99.21). Catalysed by salicylate synthetase: CAY53_06490.

Other genes on the map:
* CAY53_00285: hypothetical protein [K12240; EC 6.2.1.69]
* CAY53_08775: hypothetical protein [K04783; EC 6.3.2.-]

Name of this pathway: Biosynthesis of siderophore group nonribosomal peptides - Desulfobulbus oralis
KEGG pathway deo01053
Class: Metabolism > Metabolism of terpenoids and polyketides
